MapMan bin: Protein homeostasis > ubiquitin-proteasome system > ubiquitin-fold protein conjugation > Cullin-based ubiquitylation complexes > CUL3-BTB E3 ubiquitin ligase complexes > BTB/POZ substrate adaptor activities > substate adaptor (LRB)
Species: Oropetium thomaeum
Database: MapMan bin assignment (PLAZA 5.0)
Identifier: 19.2.2.8.2.2.2
Parent bin: Protein homeostasis > ubiquitin-proteasome system > ubiquitin-fold protein conjugation > Cullin-based ubiquitylation complexes > CUL3-BTB E3 ubiquitin ligase complexes > BTB/POZ substrate adaptor activities

Genes assigned to this bin (2):
- Ot_Chr2_g06725
- Ot_Chr1_gn31214
